Lysine metabolism in Bacillus pseudomycoides Rock1 4
Subsystem of AGORA2 Bacillus pseudomycoides Rock1 4, a genome-scale metabolic model of Bacillus pseudomycoides Rock1 4, version 2.01. It holds 9 reactions and 13 genes.

1. 4-hydroxy-tetrahydrodipicolinate synthase (4HTHDS)
   L-Aspartate 4-semialdehyde + Pyruvate <=> 4-hydroxy-tetrahydrodipicolinate + H2O + H+  (cytosol)
   Genes: 526998.3.4326.peg

2. 4-hydroxy-tetrahydrodipicolinate reductase (4HTHDR)
   4-hydroxy-tetrahydrodipicolinate + H+ + NADH <=> H2O + NAD+ + 2,3,4,5-Tetrahydrodipicolinate  (cytosol)
   Genes: 526998.3.37.peg

3. L,L-diaminopimelate aminotransferase (irreversible) (26DAPLLATi)
   L-glutamate + H2O + H+ + 2,3,4,5-Tetrahydrodipicolinate => LL-2,6-Diaminoheptanedioate + 2-Oxoglutarate  (cytosol)
   Genes: 526998.3.1959.peg

4. diaminopimelate epimerase (DAPE), EC 5.1.1.7
   LL-2,6-Diaminoheptanedioate <=> meso-2,6-Diaminoheptanedioate  (cytosol)
   Genes: Bacillus_pseudomycoides_Rock1_4__.RAST.CDS.4312
   MetaNetX MNXR1432

5. diaminopimelate decarboxylase (DAPDC), EC 4.1.1.20
   meso-2,6-Diaminoheptanedioate + H+ => CO2 + L-lysine  (cytosol)
   Genes: 526998.3.1054_21.peg or 526998.3.3551_21.peg or 526998.3.3707_21.peg or 526998.3.3708_21.peg or 526998.3.691_22.peg
   MetaNetX MNXR1430

6. Lysine 2,3-aminomutase (EC 5.4.3.2) (LYSAM)
   L-lysine <=> (3S)-3,6-Diaminohexanoate  (cytosol)
   Genes: Bacillus_pseudomycoides_Rock1_4__.RAST.CDS.2040
   MetaNetX MNXR3345

7. lysine decarboxylase (LYSDC), EC 4.1.1.18
   H+ + L-lysine => 1,5-Diaminopentane + CO2  (cytosol)
   Genes: Bacillus_pseudomycoides_Rock1_4__.RAST.CDS.3221
   MetaNetX MNXR3346

8. Acetyl-L,L-diaminopimelate aminotransferase (ACEDIPIT), EC 2.6.1.-
   2-Oxoglutarate + N6-Acetyl-LL-2,6-diaminoheptanedioate <=> N Acetyl L 2 amino 6 oxopimelate + L-glutamate  (cytosol)
   Genes: 526998.3.1960.peg
   MetaNetX MNXR36038

9. N-acetyl-L,L-diaminopimelate deacetylase irreversible (DAPDAi)
   H2O + N6-Acetyl-LL-2,6-diaminoheptanedioate => LL-2,6-Diaminoheptanedioate + Acetate  (cytosol)
   Genes: 526998.3.2921_17.peg